L-threonine degradation via oxydo-reductase pathway in Leeuwenhoekiella polynyae

Class: Amino-acid degradation. Proteins placed by automatic annotation (unreviewed entries).

Sub-pathway: glycine from L-threonine
Step 2 of 2: glycine C-acetyltransferase (EC 2.3.1.29). Genes: kbl (DSM02_4059, A0A4Q0NPG0)
  glycine + acetyl-CoA = (2S)-2-amino-3-oxobutanoate + CoA [RHEA:20736]
